L-methionine biosynthesis via de novo pathway in Halomicrobium zhouii

Class: Amino-acid biosynthesis. Proteins placed by automatic annotation (unreviewed entries).

Sub-pathway: L-homoserine from L-aspartate
Step 1 of 3: aspartate kinase (EC 2.7.2.4). Genes: SAMN05216559_0213 (A0A1I6K5N2)
  L-aspartate + ATP = 4-phospho-L-aspartate + ADP [RHEA:23776]

Sub-pathway: O-acetyl-L-homoserine from L-homoserine
Step 1 of 1: homoserine O-acetyltransferase (EC 2.3.1.31). Genes: metXA (SAMN05216559_0577, A0A1I6KCZ7)
  L-homoserine + acetyl-CoA = O-acetyl-L-homoserine + CoA [RHEA:13701]

Not placed at a step:
Other members. Genes: SAMN05216559_1985 (A0A1I6L3V5)
